Lipoic acid metabolism - Dokdonia sp. 4H-3-7-5
KEGG pathway kdi00785
Organism: Dokdonia sp. 4H-3-7-5 (Prokaryotes > Bacteria > Bacteroidota > Dokdonia)
Genes are placed on KEGG's reference pathway by orthology. The organism may not use every step.
Class: Metabolism > Metabolism of cofactors and vitamins

Pyruvate oxidation, pyruvate => acetyl-CoA (module M00307, complete in this genome)
1) Pyruvate + Thiamin diphosphate => 2-(alpha-Hydroxyethyl)thiamine diphosphate. Pyruvate + Thiamin diphosphate <=> 2-(alpha-Hydroxyethyl)thiamine diphosphate + CO2 (R00014, EC 1.2.4.1). Catalysed by pyruvate dehydrogenase E1 component subunit alpha: Krodi_0576; pyruvate dehydrogenase E1 component subunit beta: Krodi_0772.
2) 2-(alpha-Hydroxyethyl)thiamine diphosphate + Enzyme N6-(lipoyl)lysine <=> [Dihydrolipoyllysine-residue acetyltransferase] S-acetyldihydrolipoyllysine + Thiamin diphosphate (R03270, EC 1.2.4.1). Catalysed by pyruvate dehydrogenase E1 component subunit alpha: Krodi_0576; pyruvate dehydrogenase E1 component subunit beta: Krodi_0772.
3) [Dihydrolipoyllysine-residue acetyltransferase] S-acetyldihydrolipoyllysine => Acetyl-CoA + Enzyme N6-(dihydrolipoyl)lysine. Acetyl-CoA + Enzyme N6-(dihydrolipoyl)lysine <=> CoA + [Dihydrolipoyllysine-residue acetyltransferase] S-acetyldihydrolipoyllysine (R02569, EC 2.3.1.12). Catalysed by pyruvate dehydrogenase E2 component (dihydrolipoyllysine-residue acetyltransferase): Krodi_0575.
Alternative to steps 1-3: Pyruvate => Acetyl-CoA. Pyruvate + CoA + NAD+ <=> Acetyl-CoA + CO2 + NADH + H+ (R00209, EC 1.2.1.104). Catalysed by pyruvate dehydrogenase E1 component subunit alpha: Krodi_0576; pyruvate dehydrogenase E1 component subunit beta: Krodi_0772; dihydrolipoyl dehydrogenase: Krodi_2977, Krodi_0286; pyruvate dehydrogenase E2 component (dihydrolipoyllysine-residue acetyltransferase): Krodi_0575.
4) Enzyme N6-(dihydrolipoyl)lysine <=> Enzyme N6-(lipoyl)lysine. Enzyme N6-(dihydrolipoyl)lysine + NAD+ <=> Enzyme N6-(lipoyl)lysine + NADH + H+ (R07618, EC 1.8.1.4). Catalysed by dihydrolipoyl dehydrogenase: Krodi_2977, Krodi_0286.

Lipoic acid biosynthesis, plants and bacteria, octanoyl-ACP => dihydrolipoyl-E2/H (module M00881, complete in this genome)
1) Octanoyl-[acp] => [Lipoyl-carrier protein E2]-N6-octanoyl-L-lysine. Octanoyl-[acp] + Lipoyl-carrier protein E2 <=> [Lipoyl-carrier protein E2]-N6-octanoyl-L-lysine + Acyl-carrier protein (R12427, EC 2.3.1.181). Catalysed by lipoyl(octanoyl) transferase: Krodi_1640.
2) [Lipoyl-carrier protein E2]-N6-octanoyl-L-lysine => Enzyme N6-(dihydrolipoyl)lysine. [Lipoyl-carrier protein E2]-N6-octanoyl-L-lysine + [Fe-S] cluster scaffold protein carrying a [4Fe-4S]2+ cluster + 2 S-Adenosyl-L-methionine + 2 Reduced [2Fe-2S] ferredoxin + 8 H+ <=> Enzyme N6-(dihydrolipoyl)lysine + [Fe-S] cluster scaffold protein + 2 Hydrogen sulfide + 4 Fe2+ + 2 L-Methionine + 2 5'-Deoxyadenosine + 2 Oxidized [2Fe-2S] ferredoxin (R12423, EC 2.8.1.8). Catalysed by lipoyl synthase: Krodi_1776.
3) From the substrate of step 1: Octanoyl-[acp] => [Glycine cleavage system H]-N6-octanoyl-L-lysine. Octanoyl-[acp] + Glycine cleavage system H <=> [Glycine cleavage system H]-N6-octanoyl-L-lysine + Acyl-carrier protein (R12428, EC 2.3.1.181). Catalysed by lipoyl(octanoyl) transferase: Krodi_1640.
4) [Glycine cleavage system H]-N6-octanoyl-L-lysine => Dihydrolipoylprotein. [Glycine cleavage system H]-N6-octanoyl-L-lysine + [Fe-S] cluster scaffold protein carrying a [4Fe-4S]2+ cluster + 2 S-Adenosyl-L-methionine + 2 Reduced [2Fe-2S] ferredoxin + 8 H+ <=> Dihydrolipoylprotein + [Fe-S] cluster scaffold protein + 2 Hydrogen sulfide + 4 Fe2+ + 2 L-Methionine + 2 5'-Deoxyadenosine + 2 Oxidized [2Fe-2S] ferredoxin (R12424, EC 2.8.1.8). Catalysed by lipoyl synthase: Krodi_1776.

Glycine cleavage system (module M00621, complete in this genome)
1) Glycine + Lipoylprotein <=> [Protein]-S8-aminomethyldihydrolipoyllysine + CO2 (R03425, EC 1.4.4.2). Catalysed by glycine cleavage system P protein (glycine dehydrogenase): Krodi_0563.
2) [Protein]-S8-aminomethyldihydrolipoyllysine + Tetrahydrofolate <=> Dihydrolipoylprotein + 5,10-Methylenetetrahydrofolate + Ammonia (R04125, EC 2.1.2.10). Catalysed by glycine cleavage system T protein (aminomethyltransferase): Krodi_2273.
3) Dihydrolipoylprotein <=> Lipoylprotein. Dihydrolipoylprotein + NAD+ <=> Lipoylprotein + NADH + H+ (R03815, EC 1.8.1.4). Catalysed by dihydrolipoyl dehydrogenase: Krodi_2977, Krodi_0286.
4) From the substrate of step 2: Glycine + Tetrahydrofolate => Ammonia + 5,10-Methylenetetrahydrofolate. Glycine + Tetrahydrofolate + NAD+ <=> 5,10-Methylenetetrahydrofolate + Ammonia + CO2 + NADH + H+ (R01221, EC 1.4.1.27). Catalysed by glycine cleavage system P protein (glycine dehydrogenase): Krodi_0563; dihydrolipoyl dehydrogenase: Krodi_2977, Krodi_0286; glycine cleavage system T protein (aminomethyltransferase): Krodi_2273; glycine cleavage system H protein: Krodi_1573.

Further reactions
2-Oxoglutarate + Thiamin diphosphate => 3-Carboxy-1-hydroxypropyl-ThPP. 2-Oxoglutarate + Thiamin diphosphate <=> 3-Carboxy-1-hydroxypropyl-ThPP + CO2 (R00621, EC 1.2.4.2). Catalysed by 2-oxoglutarate dehydrogenase E1 component: Krodi_0857.
3-Carboxy-1-hydroxypropyl-ThPP + Enzyme N6-(lipoyl)lysine <=> [Dihydrolipoyllysine-residue succinyltransferase] S-succinyldihydrolipoyllysine + Thiamin diphosphate (R03316, EC 1.2.4.2). Catalysed by 2-oxoglutarate dehydrogenase E1 component: Krodi_0857.
Links Thiamin diphosphate + 3-Methyl-2-oxobutanoic acid and 2-Methyl-1-hydroxypropyl-ThPP. 3-Methyl-2-oxobutanoic acid + Thiamin diphosphate <=> 2-Methyl-1-hydroxypropyl-ThPP + CO2 (R07599, EC 1.2.4.4). Catalysed by 2-oxoisovalerate dehydrogenase E1 component: Krodi_2519.
Links 2-Methyl-1-hydroxypropyl-ThPP + Enzyme N6-(lipoyl)lysine and Thiamin diphosphate + [Dihydrolipoyllysine-residue (2-methylpropanoyl)transferase] S-(2-methylpropanoyl)dihydrolipoyllysine. 2-Methyl-1-hydroxypropyl-ThPP + Enzyme N6-(lipoyl)lysine <=> [Dihydrolipoyllysine-residue (2-methylpropanoyl)transferase] S-(2-methylpropanoyl)dihydrolipoyllysine + Thiamin diphosphate (R07600, EC 1.2.4.4). Catalysed by 2-oxoisovalerate dehydrogenase E1 component: Krodi_2519.
Links Thiamin diphosphate + 4-Methyl-2-oxopentanoate and 3-Methyl-1-hydroxybutyl-ThPP. 4-Methyl-2-oxopentanoate + Thiamin diphosphate <=> 3-Methyl-1-hydroxybutyl-ThPP + CO2 (R07601, EC 1.2.4.4). Catalysed by 2-oxoisovalerate dehydrogenase E1 component: Krodi_2519.
Links 3-Methyl-1-hydroxybutyl-ThPP + Enzyme N6-(lipoyl)lysine and Thiamin diphosphate + [Dihydrolipoyllysine-residue (2-methylpropanoyl)transferase] S-(3-methylbutanoyl)dihydrolipoyllysine. 3-Methyl-1-hydroxybutyl-ThPP + Enzyme N6-(lipoyl)lysine <=> [Dihydrolipoyllysine-residue (2-methylpropanoyl)transferase] S-(3-methylbutanoyl)dihydrolipoyllysine + Thiamin diphosphate (R07602, EC 1.2.4.4). Catalysed by 2-oxoisovalerate dehydrogenase E1 component: Krodi_2519.
Links Thiamin diphosphate + (S)-3-Methyl-2-oxopentanoic acid and 2-Methyl-1-hydroxybutyl-ThPP. (S)-3-Methyl-2-oxopentanoic acid + Thiamin diphosphate <=> 2-Methyl-1-hydroxybutyl-ThPP + CO2 (R07603, EC 1.2.4.4). Catalysed by 2-oxoisovalerate dehydrogenase E1 component: Krodi_2519.
Links 2-Methyl-1-hydroxybutyl-ThPP + Enzyme N6-(lipoyl)lysine and Thiamin diphosphate + [Dihydrolipoyllysine-residue (2-methylpropanoyl)transferase] S-(2-methylbutanoyl)dihydrolipoyllysine. 2-Methyl-1-hydroxybutyl-ThPP + Enzyme N6-(lipoyl)lysine <=> [Dihydrolipoyllysine-residue (2-methylpropanoyl)transferase] S-(2-methylbutanoyl)dihydrolipoyllysine + Thiamin diphosphate (R07604, EC 1.2.4.4). Catalysed by 2-oxoisovalerate dehydrogenase E1 component: Krodi_2519.
[Dihydrolipoyllysine-residue succinyltransferase] S-glutaryldihydrolipoyllysine => Enzyme N6-(dihydrolipoyl)lysine + Glutaryl-CoA. Glutaryl-CoA + Enzyme N6-(dihydrolipoyl)lysine <=> CoA + [Dihydrolipoyllysine-residue succinyltransferase] S-glutaryldihydrolipoyllysine (R02571, EC 2.3.1.61). Catalysed by 2-oxoglutarate dehydrogenase E2 component (dihydrolipoamide succinyltransferase): Krodi_0856, Krodi_0404.
[Dihydrolipoyllysine-residue succinyltransferase] S-succinyldihydrolipoyllysine => Succinyl-CoA + Enzyme N6-(dihydrolipoyl)lysine. Succinyl-CoA + Enzyme N6-(dihydrolipoyl)lysine <=> CoA + [Dihydrolipoyllysine-residue succinyltransferase] S-succinyldihydrolipoyllysine (R02570, EC 2.3.1.61). Catalysed by 2-oxoglutarate dehydrogenase E2 component (dihydrolipoamide succinyltransferase): Krodi_0856, Krodi_0404.

Modules complete in this genome
Glycine cleavage system (M00621)
Pyruvate oxidation, pyruvate => acetyl-CoA (M00307)
Lipoic acid biosynthesis, plants and bacteria, octanoyl-ACP => dihydrolipoyl-E2/H (M00881)
